# Nutrient uptake > nitrogen assimilation > nitrate assimilation

Organism: Vanilla planifolia
Source: MapMan bin assignment (PLAZA 5.0)

Nutrient uptake > nitrogen assimilation > nitrate assimilation > nitrate reductase (2):
HPP92_010974, HPP92_010975

Nutrient uptake > nitrogen assimilation > nitrate assimilation > nitrite reductase (2):
- HPP92_004223
- HPP92_004227

Identifier: 25.1.3
Parent bin: Nutrient uptake > nitrogen assimilation
Child terms with annotated genes: Nutrient uptake > nitrogen assimilation > nitrate assimilation > nitrate reductase (2); Nutrient uptake > nitrogen assimilation > nitrate assimilation > nitrite reductase (2)
